One subsystem of Tetrapisispora_blattae (Yeast-Species-GEMs, models), a genome-scale metabolic model of Henningerozyma blattae: 572 reactions and 40 genes (part 2 of 5).

reaction | equation | compartment | EC | gene rule | PMID
acyl dhap reductase (16:0), lipid particle | H+ + acylglycerone phosphate (16:0) + NADPH -> 1-acyl-sn-glycerol 3-phosphate (16:0) + NADP(+) | lipid particle | 1.1.1.101 | AYR1 [I2H744_TETBL] | -
dihydroxyacetone phosphate acyltransferase (16:1), lipid particle | dihydroxyacetone phosphate + palmitoleoyl-CoA(4-) -> CoA + acylglycerone phosphate (16:1) | lipid particle | 2.3.1.15, 2.3.1.42 | GPT2 [YKR067W] | -
acyl dhap reductase (16:1), lipid particle | H+ + acylglycerone phosphate (16:1) + NADPH -> 1-acyl-sn-glycerol 3-phosphate (16:1) + NADP(+) | lipid particle | 1.1.1.101 | AYR1 [I2H744_TETBL] | -
dihydroxyacetone phosphate acyltransferase (18:0), lipid particle | dihydroxyacetone phosphate + stearoyl-CoA -> CoA + acylglycerone phosphate (18:0) | lipid particle | 2.3.1.15, 2.3.1.42 | GPT2 [YKR067W] | -
acyl dhap reductase (18:0), lipid particle | H+ + acylglycerone phosphate (18:0) + NADPH -> 1-acyl-sn-glycerol 3-phosphate (18:0) + NADP(+) | lipid particle | 1.1.1.101 | AYR1 [I2H744_TETBL] | -
dihydroxyacetone phosphate acyltransferase (18:1), lipid particle | dihydroxyacetone phosphate + oleoyl-CoA -> CoA + acylglycerone phosphate (18:1) | lipid particle | 2.3.1.15, 2.3.1.42 | GPT2 [YKR067W] | -
acyl dhap reductase (18:1), lipid particle | H+ + acylglycerone phosphate (18:1) + NADPH -> 1-acyl-sn-glycerol 3-phosphate (18:1) + NADP(+) | lipid particle | 1.1.1.101 | AYR1 [I2H744_TETBL] | -
CDP-diacylglycerol synthase (1-16:0, 2-16:1), mitochondrial membrane | phosphatidate (1-16:0, 2-16:1) + CTP + H+ <-> diphosphate + CDP-diacylglycerol (1-16:0, 2-16:1) | mitochondrial membrane | 2.7.7.41 | CDS1 [I2H774_TETBL] | -
phosphatidylglycerolphosphate synthase (1-16:0, 2-16:1), mitochondrial membrane | CDP-diacylglycerol (1-16:0, 2-16:1) + glycerol 3-phosphate -> H+ + CMP + 3-(3-sn-phosphatidyl)-sn-glycerol 1-phosphate (1-16:0, 2-16:1) | mitochondrial membrane | 2.7.8.5 | PGS1 [I2H3M3_TETBL] | -
PGP phosphatase (1-16:0, 2-16:1), mitochondrial membrane | 3-(3-sn-phosphatidyl)-sn-glycerol 1-phosphate (1-16:0, 2-16:1) + H2O -> phosphatidylglycerol (1-16:0, 2-16:1) + phosphate | mitochondrial membrane | 3.1.3.27 | GEP4 [I2GVK2_TETBL] | -
CL synthase (1-16:0, 2-16:1, 3-16:0, 4-16:1), mitochondrial membrane | CDP-diacylglycerol (1-16:0, 2-16:1) + phosphatidylglycerol (1-16:0, 2-16:1) -> H+ + CMP + cardiolipin (1-16:0, 2-16:1, 3-16:0, 4-16:1) | mitochondrial membrane | 2.7.8.41 | CRD1 [I2H4F1_TETBL] | -
CL (1-16:0, 2-16:1, 3-16:0, 4-16:1) phospholipase (1-position), mitochondrial membrane | H2O + cardiolipin (1-16:0, 2-16:1, 3-16:0, 4-16:1) -> H+ + monolysocardiolipin (2-16:1, 3-16:0, 4-16:1) + palmitate | mitochondrial membrane | 3.5.1.- | CLD1 [I2H681_TETBL] | -
MLCL (2-16:1, 3-16:0, 4-16:1):PC (1-16:0, 2-16:1) acyltransferase, mitochondrial membrane | monolysocardiolipin (2-16:1, 3-16:0, 4-16:1) + phosphatidylcholine (1-16:0, 2-16:1) <-> cardiolipin (1-16:1, 2-16:1, 3-16:0, 4-16:1) + 1-acylglycerophosphocholine (16:0) | mitochondrial membrane | 2.3.1.23 | TAZ1 [I2H1E2_TETBL] | -
CL (1-16:1, 2-16:1, 3-16:0, 4-16:1) phospholipase (3-position), mitochondrial membrane | H2O + cardiolipin (1-16:1, 2-16:1, 3-16:0, 4-16:1) -> H+ + palmitate + monolysocardiolipin (1-16:1, 2-16:1, 4-16:1) | mitochondrial membrane | 3.5.1.- | CLD1 [I2H681_TETBL] | -
MLCL (1-16:1, 2-16:1, 4-16:1):PC (1-16:0, 2-16:1) acyltransferase, mitochondrial membrane | monolysocardiolipin (1-16:1, 2-16:1, 4-16:1) + phosphatidylcholine (1-16:0, 2-16:1) <-> cardiolipin (1-16:1, 2-16:1, 3-16:1, 4-16:1) + 1-acylglycerophosphocholine (16:0) | mitochondrial membrane | 2.3.1.23 | TAZ1 [I2H1E2_TETBL] | -
MLCL (2-16:1, 3-16:1, 4-16:1):PC (1-16:0, 2-16:1) acyltransferase, mitochondrial membrane | monolysocardiolipin (2-16:1, 3-16:1, 4-16:1) + phosphatidylcholine (1-16:0, 2-16:1) <-> cardiolipin (1-16:1, 2-16:1, 3-16:1, 4-16:1) + 1-acylglycerophosphocholine (16:0) | mitochondrial membrane | 2.3.1.23 | TAZ1 [I2H1E2_TETBL] | -
MLCL (2-16:1, 3-16:1, 4-16:1):PC (1-16:1, 2-16:1) acyltransferase, mitochondrial membrane | monolysocardiolipin (2-16:1, 3-16:1, 4-16:1) + phosphatidylcholine (1-16:1, 2-16:1) <-> cardiolipin (1-16:1, 2-16:1, 3-16:1, 4-16:1) + 1-acylglycerophosphocholine (16:1) | mitochondrial membrane | 2.3.1.23 | TAZ1 [I2H1E2_TETBL] | -
MLCL (2-16:1, 3-16:1, 4-16:1):PC (1-18:0, 2-16:1) acyltransferase, mitochondrial membrane | monolysocardiolipin (2-16:1, 3-16:1, 4-16:1) + phosphatidylcholine (1-18:0, 2-16:1) <-> cardiolipin (1-16:1, 2-16:1, 3-16:1, 4-16:1) + 1-acylglycerophosphocholine (18:0) | mitochondrial membrane | 2.3.1.23 | TAZ1 [I2H1E2_TETBL] | -
MLCL (2-16:1, 3-16:1, 4-16:1):PC (1-18:1, 2-16:1) acyltransferase, mitochondrial membrane | monolysocardiolipin (2-16:1, 3-16:1, 4-16:1) + phosphatidylcholine (1-18:1, 2-16:1) <-> cardiolipin (1-16:1, 2-16:1, 3-16:1, 4-16:1) + 1-acylglycerophosphocholine (18:1) | mitochondrial membrane | 2.3.1.23 | TAZ1 [I2H1E2_TETBL] | -
MLCL (1-16:1, 2-16:1, 4-16:1):PC (1-16:1, 2-16:1) acyltransferase, mitochondrial membrane | monolysocardiolipin (1-16:1, 2-16:1, 4-16:1) + phosphatidylcholine (1-16:1, 2-16:1) <-> cardiolipin (1-16:1, 2-16:1, 3-16:1, 4-16:1) + 1-acylglycerophosphocholine (16:1) | mitochondrial membrane | 2.3.1.23 | TAZ1 [I2H1E2_TETBL] | -
MLCL (1-16:1, 2-16:1, 4-16:1):PC (1-18:0, 2-16:1) acyltransferase, mitochondrial membrane | monolysocardiolipin (1-16:1, 2-16:1, 4-16:1) + phosphatidylcholine (1-18:0, 2-16:1) <-> cardiolipin (1-16:1, 2-16:1, 3-16:1, 4-16:1) + 1-acylglycerophosphocholine (18:0) | mitochondrial membrane | 2.3.1.23 | TAZ1 [I2H1E2_TETBL] | -
MLCL (1-16:1, 2-16:1, 4-16:1):PC (1-18:1, 2-16:1) acyltransferase, mitochondrial membrane | monolysocardiolipin (1-16:1, 2-16:1, 4-16:1) + phosphatidylcholine (1-18:1, 2-16:1) <-> cardiolipin (1-16:1, 2-16:1, 3-16:1, 4-16:1) + 1-acylglycerophosphocholine (18:1) | mitochondrial membrane | 2.3.1.23 | TAZ1 [I2H1E2_TETBL] | -
MLCL (2-16:1, 3-16:0, 4-16:1):PC (1-18:1, 2-16:1) acyltransferase, mitochondrial membrane | monolysocardiolipin (2-16:1, 3-16:0, 4-16:1) + phosphatidylcholine (1-18:1, 2-16:1) <-> cardiolipin (1-16:1, 2-16:1, 3-16:0, 4-16:1) + 1-acylglycerophosphocholine (18:1) | mitochondrial membrane | 2.3.1.23 | TAZ1 [I2H1E2_TETBL] | -
MLCL (2-16:1, 3-16:0, 4-16:1):PC (1-16:1, 2-16:1) acyltransferase, mitochondrial membrane | monolysocardiolipin (2-16:1, 3-16:0, 4-16:1) + phosphatidylcholine (1-16:1, 2-16:1) <-> cardiolipin (1-16:1, 2-16:1, 3-16:0, 4-16:1) + 1-acylglycerophosphocholine (16:1) | mitochondrial membrane | 2.3.1.23 | TAZ1 [I2H1E2_TETBL] | -
MLCL (2-16:1, 3-16:0, 4-16:1):PC (1-18:0, 2-16:1) acyltransferase, mitochondrial membrane | monolysocardiolipin (2-16:1, 3-16:0, 4-16:1) + phosphatidylcholine (1-18:0, 2-16:1) <-> cardiolipin (1-16:1, 2-16:1, 3-16:0, 4-16:1) + 1-acylglycerophosphocholine (18:0) | mitochondrial membrane | 2.3.1.23 | TAZ1 [I2H1E2_TETBL] | -
MLCL (2-16:1, 3-16:0, 4-16:1):PC (1-18:0, 2-18:1) acyltransferase, mitochondrial membrane | monolysocardiolipin (2-16:1, 3-16:0, 4-16:1) + phosphatidylcholine (1-18:0, 2-18:1) <-> cardiolipin (1-18:1, 2-16:1, 3-16:0, 4-16:1) + 1-acylglycerophosphocholine (18:0) | mitochondrial membrane | 2.3.1.23 | TAZ1 [I2H1E2_TETBL] | -
CL (1-18:1, 2-16:1, 3-16:0, 4-16:1) phospholipase (3-position), mitochondrial membrane | H2O + cardiolipin (1-18:1, 2-16:1, 3-16:0, 4-16:1) -> H+ + palmitate + monolysocardiolipin (1-18:1, 2-16:1, 4-16:1) | mitochondrial membrane | 3.5.1.- | CLD1 [I2H681_TETBL] | -
MLCL (1-18:1, 2-16:1, 4-16:1):PC (1-16:0, 2-16:1) acyltransferase, mitochondrial membrane | monolysocardiolipin (1-18:1, 2-16:1, 4-16:1) + phosphatidylcholine (1-16:0, 2-16:1) <-> cardiolipin (1-18:1, 2-16:1, 3-16:1, 4-16:1) + 1-acylglycerophosphocholine (16:0) | mitochondrial membrane | 2.3.1.23 | TAZ1 [I2H1E2_TETBL] | -
MLCL (2-16:1, 3-16:1, 4-16:1):PC (1-16:0, 2-18:1) acyltransferase, mitochondrial membrane | monolysocardiolipin (2-16:1, 3-16:1, 4-16:1) + phosphatidylcholine (1-16:0, 2-18:1) <-> cardiolipin (1-18:1, 2-16:1, 3-16:1, 4-16:1) + 1-acylglycerophosphocholine (16:0) | mitochondrial membrane | 2.3.1.23 | TAZ1 [I2H1E2_TETBL] | -
MLCL (2-16:1, 3-16:1, 4-16:1):PC (1-16:1, 2-18:1) acyltransferase, mitochondrial membrane | monolysocardiolipin (2-16:1, 3-16:1, 4-16:1) + phosphatidylcholine (1-16:1, 2-18:1) <-> cardiolipin (1-18:1, 2-16:1, 3-16:1, 4-16:1) + 1-acylglycerophosphocholine (16:1) | mitochondrial membrane | 2.3.1.23 | TAZ1 [I2H1E2_TETBL] | -
MLCL (2-16:1, 3-16:1, 4-16:1):PC (1-18:0, 2-18:1) acyltransferase, mitochondrial membrane | monolysocardiolipin (2-16:1, 3-16:1, 4-16:1) + phosphatidylcholine (1-18:0, 2-18:1) <-> cardiolipin (1-18:1, 2-16:1, 3-16:1, 4-16:1) + 1-acylglycerophosphocholine (18:0) | mitochondrial membrane | 2.3.1.23 | TAZ1 [I2H1E2_TETBL] | -
MLCL (2-16:1, 3-16:1, 4-16:1):PC (1-18:1, 2-18:1) acyltransferase, mitochondrial membrane | monolysocardiolipin (2-16:1, 3-16:1, 4-16:1) + phosphatidylcholine (1-18:1, 2-18:1) <-> cardiolipin (1-18:1, 2-16:1, 3-16:1, 4-16:1) + 1-acylglycerophosphocholine (18:1) | mitochondrial membrane | 2.3.1.23 | TAZ1 [I2H1E2_TETBL] | -
MLCL (1-18:1, 2-16:1, 4-16:1):PC (1-16:1, 2-16:1) acyltransferase, mitochondrial membrane | monolysocardiolipin (1-18:1, 2-16:1, 4-16:1) + phosphatidylcholine (1-16:1, 2-16:1) <-> cardiolipin (1-18:1, 2-16:1, 3-16:1, 4-16:1) + 1-acylglycerophosphocholine (16:1) | mitochondrial membrane | 2.3.1.23 | TAZ1 [I2H1E2_TETBL] | -
MLCL (1-18:1, 2-16:1, 4-16:1):PC (1-18:0, 2-16:1) acyltransferase, mitochondrial membrane | monolysocardiolipin (1-18:1, 2-16:1, 4-16:1) + phosphatidylcholine (1-18:0, 2-16:1) <-> cardiolipin (1-18:1, 2-16:1, 3-16:1, 4-16:1) + 1-acylglycerophosphocholine (18:0) | mitochondrial membrane | 2.3.1.23 | TAZ1 [I2H1E2_TETBL] | -
MLCL (1-18:1, 2-16:1, 4-16:1):PC (1-18:1, 2-16:1) acyltransferase, mitochondrial membrane | monolysocardiolipin (1-18:1, 2-16:1, 4-16:1) + phosphatidylcholine (1-18:1, 2-16:1) <-> cardiolipin (1-18:1, 2-16:1, 3-16:1, 4-16:1) + 1-acylglycerophosphocholine (18:1) | mitochondrial membrane | 2.3.1.23 | TAZ1 [I2H1E2_TETBL] | -
MLCL (2-16:1, 3-16:0, 4-16:1):PC (1-18:1, 2-18:1) acyltransferase, mitochondrial membrane | monolysocardiolipin (2-16:1, 3-16:0, 4-16:1) + phosphatidylcholine (1-18:1, 2-18:1) <-> cardiolipin (1-18:1, 2-16:1, 3-16:0, 4-16:1) + 1-acylglycerophosphocholine (18:1) | mitochondrial membrane | 2.3.1.23 | TAZ1 [I2H1E2_TETBL] | -
MLCL (2-16:1, 3-16:0, 4-16:1):PC (1-16:0, 2-18:1) acyltransferase, mitochondrial membrane | monolysocardiolipin (2-16:1, 3-16:0, 4-16:1) + phosphatidylcholine (1-16:0, 2-18:1) <-> cardiolipin (1-18:1, 2-16:1, 3-16:0, 4-16:1) + 1-acylglycerophosphocholine (16:0) | mitochondrial membrane | 2.3.1.23 | TAZ1 [I2H1E2_TETBL] | -
MLCL (2-16:1, 3-16:0, 4-16:1):PC (1-16:1, 2-18:1) acyltransferase, mitochondrial membrane | monolysocardiolipin (2-16:1, 3-16:0, 4-16:1) + phosphatidylcholine (1-16:1, 2-18:1) <-> cardiolipin (1-18:1, 2-16:1, 3-16:0, 4-16:1) + 1-acylglycerophosphocholine (16:1) | mitochondrial membrane | 2.3.1.23 | TAZ1 [I2H1E2_TETBL] | -
MLCL (2-16:1, 3-18:0, 4-16:1):PC (1-16:1, 2-16:1) acyltransferase, mitochondrial membrane | monolysocardiolipin (2-16:1, 3-18:0, 4-16:1) + phosphatidylcholine (1-16:1, 2-16:1) <-> cardiolipin (1-16:1, 2-16:1, 3-18:0, 4-16:1) + 1-acylglycerophosphocholine (16:1) | mitochondrial membrane | 2.3.1.23 | TAZ1 [I2H1E2_TETBL] | -
CL (1-16:1, 2-16:1, 3-18:0, 4-16:1) phospholipase (3-position), mitochondrial membrane | H2O + cardiolipin (1-16:1, 2-16:1, 3-18:0, 4-16:1) -> H+ + stearate + monolysocardiolipin (1-16:1, 2-16:1, 4-16:1) | mitochondrial membrane | 3.5.1.- | CLD1 [I2H681_TETBL] | -
MLCL (1-16:1, 2-16:1, 4-16:1):PC (1-16:0, 2-18:1) acyltransferase, mitochondrial membrane | monolysocardiolipin (1-16:1, 2-16:1, 4-16:1) + phosphatidylcholine (1-16:0, 2-18:1) <-> cardiolipin (1-16:1, 2-16:1, 3-18:1, 4-16:1) + 1-acylglycerophosphocholine (16:0) | mitochondrial membrane | 2.3.1.23 | TAZ1 [I2H1E2_TETBL] | -
MLCL (2-16:1, 3-18:1, 4-16:1):PC (1-16:0, 2-16:1) acyltransferase, mitochondrial membrane | monolysocardiolipin (2-16:1, 3-18:1, 4-16:1) + phosphatidylcholine (1-16:0, 2-16:1) <-> cardiolipin (1-16:1, 2-16:1, 3-18:1, 4-16:1) + 1-acylglycerophosphocholine (16:0) | mitochondrial membrane | 2.3.1.23 | TAZ1 [I2H1E2_TETBL] | -
MLCL (2-16:1, 3-18:1, 4-16:1):PC (1-16:1, 2-16:1) acyltransferase, mitochondrial membrane | monolysocardiolipin (2-16:1, 3-18:1, 4-16:1) + phosphatidylcholine (1-16:1, 2-16:1) <-> cardiolipin (1-16:1, 2-16:1, 3-18:1, 4-16:1) + 1-acylglycerophosphocholine (16:1) | mitochondrial membrane | 2.3.1.23 | TAZ1 [I2H1E2_TETBL] | -
MLCL (2-16:1, 3-18:1, 4-16:1):PC (1-18:0, 2-16:1) acyltransferase, mitochondrial membrane | monolysocardiolipin (2-16:1, 3-18:1, 4-16:1) + phosphatidylcholine (1-18:0, 2-16:1) <-> cardiolipin (1-16:1, 2-16:1, 3-18:1, 4-16:1) + 1-acylglycerophosphocholine (18:0) | mitochondrial membrane | 2.3.1.23 | TAZ1 [I2H1E2_TETBL] | -
MLCL (2-16:1, 3-18:1, 4-16:1):PC (1-18:1, 2-16:1) acyltransferase, mitochondrial membrane | monolysocardiolipin (2-16:1, 3-18:1, 4-16:1) + phosphatidylcholine (1-18:1, 2-16:1) <-> cardiolipin (1-16:1, 2-16:1, 3-18:1, 4-16:1) + 1-acylglycerophosphocholine (18:1) | mitochondrial membrane | 2.3.1.23 | TAZ1 [I2H1E2_TETBL] | -
MLCL (1-16:1, 2-16:1, 4-16:1):PC (1-16:1, 2-18:1) acyltransferase, mitochondrial membrane | monolysocardiolipin (1-16:1, 2-16:1, 4-16:1) + phosphatidylcholine (1-16:1, 2-18:1) <-> cardiolipin (1-16:1, 2-16:1, 3-18:1, 4-16:1) + 1-acylglycerophosphocholine (16:1) | mitochondrial membrane | 2.3.1.23 | TAZ1 [I2H1E2_TETBL] | -
MLCL (1-16:1, 2-16:1, 4-16:1):PC (1-18:0, 2-18:1) acyltransferase, mitochondrial membrane | monolysocardiolipin (1-16:1, 2-16:1, 4-16:1) + phosphatidylcholine (1-18:0, 2-18:1) <-> cardiolipin (1-16:1, 2-16:1, 3-18:1, 4-16:1) + 1-acylglycerophosphocholine (18:0) | mitochondrial membrane | 2.3.1.23 | TAZ1 [I2H1E2_TETBL] | -
MLCL (1-16:1, 2-16:1, 4-16:1):PC (1-18:1, 2-18:1) acyltransferase, mitochondrial membrane | monolysocardiolipin (1-16:1, 2-16:1, 4-16:1) + phosphatidylcholine (1-18:1, 2-18:1) <-> cardiolipin (1-16:1, 2-16:1, 3-18:1, 4-16:1) + 1-acylglycerophosphocholine (18:1) | mitochondrial membrane | 2.3.1.23 | TAZ1 [I2H1E2_TETBL] | -
MLCL (2-16:1, 3-18:0, 4-16:1):PC (1-18:1, 2-16:1) acyltransferase, mitochondrial membrane | monolysocardiolipin (2-16:1, 3-18:0, 4-16:1) + phosphatidylcholine (1-18:1, 2-16:1) <-> cardiolipin (1-16:1, 2-16:1, 3-18:0, 4-16:1) + 1-acylglycerophosphocholine (18:1) | mitochondrial membrane | 2.3.1.23 | TAZ1 [I2H1E2_TETBL] | -
MLCL (2-16:1, 3-18:0, 4-16:1):PC (1-16:0, 2-16:1) acyltransferase, mitochondrial membrane | monolysocardiolipin (2-16:1, 3-18:0, 4-16:1) + phosphatidylcholine (1-16:0, 2-16:1) <-> cardiolipin (1-16:1, 2-16:1, 3-18:0, 4-16:1) + 1-acylglycerophosphocholine (16:0) | mitochondrial membrane | 2.3.1.23 | TAZ1 [I2H1E2_TETBL] | -
MLCL (2-16:1, 3-18:0, 4-16:1):PC (1-18:0, 2-16:1) acyltransferase, mitochondrial membrane | monolysocardiolipin (2-16:1, 3-18:0, 4-16:1) + phosphatidylcholine (1-18:0, 2-16:1) <-> cardiolipin (1-16:1, 2-16:1, 3-18:0, 4-16:1) + 1-acylglycerophosphocholine (18:0) | mitochondrial membrane | 2.3.1.23 | TAZ1 [I2H1E2_TETBL] | -
MLCL (2-16:1, 3-18:0, 4-16:1):PC (1-18:0, 2-18:1) acyltransferase, mitochondrial membrane | monolysocardiolipin (2-16:1, 3-18:0, 4-16:1) + phosphatidylcholine (1-18:0, 2-18:1) <-> cardiolipin (1-18:1, 2-16:1, 3-18:0, 4-16:1) + 1-acylglycerophosphocholine (18:0) | mitochondrial membrane | 2.3.1.23 | TAZ1 [I2H1E2_TETBL] | -
CL (1-18:1, 2-16:1, 3-18:0, 4-16:1) phospholipase (3-position), mitochondrial membrane | H2O + cardiolipin (1-18:1, 2-16:1, 3-18:0, 4-16:1) -> H+ + stearate + monolysocardiolipin (1-18:1, 2-16:1, 4-16:1) | mitochondrial membrane | 3.5.1.- | CLD1 [I2H681_TETBL] | -
MLCL (1-18:1, 2-16:1, 4-16:1):PC (1-16:0, 2-18:1) acyltransferase, mitochondrial membrane | monolysocardiolipin (1-18:1, 2-16:1, 4-16:1) + phosphatidylcholine (1-16:0, 2-18:1) <-> cardiolipin (1-18:1, 2-16:1, 3-18:1, 4-16:1) + 1-acylglycerophosphocholine (16:0) | mitochondrial membrane | 2.3.1.23 | TAZ1 [I2H1E2_TETBL] | -
MLCL (2-16:1, 3-18:1, 4-16:1):PC (1-16:0, 2-18:1) acyltransferase, mitochondrial membrane | monolysocardiolipin (2-16:1, 3-18:1, 4-16:1) + phosphatidylcholine (1-16:0, 2-18:1) <-> cardiolipin (1-18:1, 2-16:1, 3-18:1, 4-16:1) + 1-acylglycerophosphocholine (16:0) | mitochondrial membrane | 2.3.1.23 | TAZ1 [I2H1E2_TETBL] | -
MLCL (2-16:1, 3-18:1, 4-16:1):PC (1-16:1, 2-18:1) acyltransferase, mitochondrial membrane | monolysocardiolipin (2-16:1, 3-18:1, 4-16:1) + phosphatidylcholine (1-16:1, 2-18:1) <-> cardiolipin (1-18:1, 2-16:1, 3-18:1, 4-16:1) + 1-acylglycerophosphocholine (16:1) | mitochondrial membrane | 2.3.1.23 | TAZ1 [I2H1E2_TETBL] | -
MLCL (2-16:1, 3-18:1, 4-16:1):PC (1-18:0, 2-18:1) acyltransferase, mitochondrial membrane | monolysocardiolipin (2-16:1, 3-18:1, 4-16:1) + phosphatidylcholine (1-18:0, 2-18:1) <-> cardiolipin (1-18:1, 2-16:1, 3-18:1, 4-16:1) + 1-acylglycerophosphocholine (18:0) | mitochondrial membrane | 2.3.1.23 | TAZ1 [I2H1E2_TETBL] | -
MLCL (2-16:1, 3-18:1, 4-16:1):PC (1-18:1, 2-18:1) acyltransferase, mitochondrial membrane | monolysocardiolipin (2-16:1, 3-18:1, 4-16:1) + phosphatidylcholine (1-18:1, 2-18:1) <-> cardiolipin (1-18:1, 2-16:1, 3-18:1, 4-16:1) + 1-acylglycerophosphocholine (18:1) | mitochondrial membrane | 2.3.1.23 | TAZ1 [I2H1E2_TETBL] | -
MLCL (1-18:1, 2-16:1, 4-16:1):PC (1-16:1, 2-18:1) acyltransferase, mitochondrial membrane | monolysocardiolipin (1-18:1, 2-16:1, 4-16:1) + phosphatidylcholine (1-16:1, 2-18:1) <-> cardiolipin (1-18:1, 2-16:1, 3-18:1, 4-16:1) + 1-acylglycerophosphocholine (16:1) | mitochondrial membrane | 2.3.1.23 | TAZ1 [I2H1E2_TETBL] | -
MLCL (1-18:1, 2-16:1, 4-16:1):PC (1-18:0, 2-18:1) acyltransferase, mitochondrial membrane | monolysocardiolipin (1-18:1, 2-16:1, 4-16:1) + phosphatidylcholine (1-18:0, 2-18:1) <-> cardiolipin (1-18:1, 2-16:1, 3-18:1, 4-16:1) + 1-acylglycerophosphocholine (18:0) | mitochondrial membrane | 2.3.1.23 | TAZ1 [I2H1E2_TETBL] | -
MLCL (1-18:1, 2-16:1, 4-16:1):PC (1-18:1, 2-18:1) acyltransferase, mitochondrial membrane | monolysocardiolipin (1-18:1, 2-16:1, 4-16:1) + phosphatidylcholine (1-18:1, 2-18:1) <-> cardiolipin (1-18:1, 2-16:1, 3-18:1, 4-16:1) + 1-acylglycerophosphocholine (18:1) | mitochondrial membrane | 2.3.1.23 | TAZ1 [I2H1E2_TETBL] | -
MLCL (2-16:1, 3-18:0, 4-16:1):PC (1-18:1, 2-18:1) acyltransferase, mitochondrial membrane | monolysocardiolipin (2-16:1, 3-18:0, 4-16:1) + phosphatidylcholine (1-18:1, 2-18:1) <-> cardiolipin (1-18:1, 2-16:1, 3-18:0, 4-16:1) + 1-acylglycerophosphocholine (18:1) | mitochondrial membrane | 2.3.1.23 | TAZ1 [I2H1E2_TETBL] | -
MLCL (2-16:1, 3-18:0, 4-16:1):PC (1-16:0, 2-18:1) acyltransferase, mitochondrial membrane | monolysocardiolipin (2-16:1, 3-18:0, 4-16:1) + phosphatidylcholine (1-16:0, 2-18:1) <-> cardiolipin (1-18:1, 2-16:1, 3-18:0, 4-16:1) + 1-acylglycerophosphocholine (16:0) | mitochondrial membrane | 2.3.1.23 | TAZ1 [I2H1E2_TETBL] | -
MLCL (2-16:1, 3-18:0, 4-16:1):PC (1-16:1, 2-18:1) acyltransferase, mitochondrial membrane | monolysocardiolipin (2-16:1, 3-18:0, 4-16:1) + phosphatidylcholine (1-16:1, 2-18:1) <-> cardiolipin (1-18:1, 2-16:1, 3-18:0, 4-16:1) + 1-acylglycerophosphocholine (16:1) | mitochondrial membrane | 2.3.1.23 | TAZ1 [I2H1E2_TETBL] | -
MLCL (2-16:1, 3-16:0, 4-18:1):PC (1-16:1, 2-16:1) acyltransferase, mitochondrial membrane | monolysocardiolipin (2-16:1, 3-16:0, 4-18:1) + phosphatidylcholine (1-16:1, 2-16:1) <-> cardiolipin (1-16:1, 2-16:1, 3-16:0, 4-18:1) + 1-acylglycerophosphocholine (16:1) | mitochondrial membrane | 2.3.1.23 | TAZ1 [I2H1E2_TETBL] | -
CL (1-16:1, 2-16:1, 3-16:0, 4-18:1) phospholipase (3-position), mitochondrial membrane | H2O + cardiolipin (1-16:1, 2-16:1, 3-16:0, 4-18:1) -> H+ + palmitate + monolysocardiolipin (1-16:1, 2-16:1, 4-18:1) | mitochondrial membrane | 3.5.1.- | CLD1 [I2H681_TETBL] | -
MLCL (1-16:1, 2-16:1, 4-18:1):PC (1-16:0, 2-16:1) acyltransferase, mitochondrial membrane | monolysocardiolipin (1-16:1, 2-16:1, 4-18:1) + phosphatidylcholine (1-16:0, 2-16:1) <-> cardiolipin (1-16:1, 2-16:1, 3-16:1, 4-18:1) + 1-acylglycerophosphocholine (16:0) | mitochondrial membrane | 2.3.1.23 | TAZ1 [I2H1E2_TETBL] | -
MLCL (2-16:1, 3-16:1, 4-18:1):PC (1-16:0, 2-16:1) acyltransferase, mitochondrial membrane | monolysocardiolipin (2-16:1, 3-16:1, 4-18:1) + phosphatidylcholine (1-16:0, 2-16:1) <-> cardiolipin (1-16:1, 2-16:1, 3-16:1, 4-18:1) + 1-acylglycerophosphocholine (16:0) | mitochondrial membrane | 2.3.1.23 | TAZ1 [I2H1E2_TETBL] | -
MLCL (2-16:1, 3-16:1, 4-18:1):PC (1-16:1, 2-16:1) acyltransferase, mitochondrial membrane | monolysocardiolipin (2-16:1, 3-16:1, 4-18:1) + phosphatidylcholine (1-16:1, 2-16:1) <-> cardiolipin (1-16:1, 2-16:1, 3-16:1, 4-18:1) + 1-acylglycerophosphocholine (16:1) | mitochondrial membrane | 2.3.1.23 | TAZ1 [I2H1E2_TETBL] | -
MLCL (2-16:1, 3-16:1, 4-18:1):PC (1-18:0, 2-16:1) acyltransferase, mitochondrial membrane | monolysocardiolipin (2-16:1, 3-16:1, 4-18:1) + phosphatidylcholine (1-18:0, 2-16:1) <-> cardiolipin (1-16:1, 2-16:1, 3-16:1, 4-18:1) + 1-acylglycerophosphocholine (18:0) | mitochondrial membrane | 2.3.1.23 | TAZ1 [I2H1E2_TETBL] | -
MLCL (2-16:1, 3-16:1, 4-18:1):PC (1-18:1, 2-16:1) acyltransferase, mitochondrial membrane | monolysocardiolipin (2-16:1, 3-16:1, 4-18:1) + phosphatidylcholine (1-18:1, 2-16:1) <-> cardiolipin (1-16:1, 2-16:1, 3-16:1, 4-18:1) + 1-acylglycerophosphocholine (18:1) | mitochondrial membrane | 2.3.1.23 | TAZ1 [I2H1E2_TETBL] | -
MLCL (1-16:1, 2-16:1, 4-18:1):PC (1-16:1, 2-16:1) acyltransferase, mitochondrial membrane | monolysocardiolipin (1-16:1, 2-16:1, 4-18:1) + phosphatidylcholine (1-16:1, 2-16:1) <-> cardiolipin (1-16:1, 2-16:1, 3-16:1, 4-18:1) + 1-acylglycerophosphocholine (16:1) | mitochondrial membrane | 2.3.1.23 | TAZ1 [I2H1E2_TETBL] | -
MLCL (1-16:1, 2-16:1, 4-18:1):PC (1-18:0, 2-16:1) acyltransferase, mitochondrial membrane | monolysocardiolipin (1-16:1, 2-16:1, 4-18:1) + phosphatidylcholine (1-18:0, 2-16:1) <-> cardiolipin (1-16:1, 2-16:1, 3-16:1, 4-18:1) + 1-acylglycerophosphocholine (18:0) | mitochondrial membrane | 2.3.1.23 | TAZ1 [I2H1E2_TETBL] | -
MLCL (1-16:1, 2-16:1, 4-18:1):PC (1-18:1, 2-16:1) acyltransferase, mitochondrial membrane | monolysocardiolipin (1-16:1, 2-16:1, 4-18:1) + phosphatidylcholine (1-18:1, 2-16:1) <-> cardiolipin (1-16:1, 2-16:1, 3-16:1, 4-18:1) + 1-acylglycerophosphocholine (18:1) | mitochondrial membrane | 2.3.1.23 | TAZ1 [I2H1E2_TETBL] | -
MLCL (2-16:1, 3-16:0, 4-18:1):PC (1-18:1, 2-16:1) acyltransferase, mitochondrial membrane | monolysocardiolipin (2-16:1, 3-16:0, 4-18:1) + phosphatidylcholine (1-18:1, 2-16:1) <-> cardiolipin (1-16:1, 2-16:1, 3-16:0, 4-18:1) + 1-acylglycerophosphocholine (18:1) | mitochondrial membrane | 2.3.1.23 | TAZ1 [I2H1E2_TETBL] | -
MLCL (2-16:1, 3-16:0, 4-18:1):PC (1-16:0, 2-16:1) acyltransferase, mitochondrial membrane | monolysocardiolipin (2-16:1, 3-16:0, 4-18:1) + phosphatidylcholine (1-16:0, 2-16:1) <-> cardiolipin (1-16:1, 2-16:1, 3-16:0, 4-18:1) + 1-acylglycerophosphocholine (16:0) | mitochondrial membrane | 2.3.1.23 | TAZ1 [I2H1E2_TETBL] | -
MLCL (2-16:1, 3-16:0, 4-18:1):PC (1-18:0, 2-16:1) acyltransferase, mitochondrial membrane | monolysocardiolipin (2-16:1, 3-16:0, 4-18:1) + phosphatidylcholine (1-18:0, 2-16:1) <-> cardiolipin (1-16:1, 2-16:1, 3-16:0, 4-18:1) + 1-acylglycerophosphocholine (18:0) | mitochondrial membrane | 2.3.1.23 | TAZ1 [I2H1E2_TETBL] | -
MLCL (2-16:1, 3-16:0, 4-18:1):PC (1-18:0, 2-18:1) acyltransferase, mitochondrial membrane | monolysocardiolipin (2-16:1, 3-16:0, 4-18:1) + phosphatidylcholine (1-18:0, 2-18:1) <-> cardiolipin (1-18:1, 2-16:1, 3-16:0, 4-18:1) + 1-acylglycerophosphocholine (18:0) | mitochondrial membrane | 2.3.1.23 | TAZ1 [I2H1E2_TETBL] | -
CL (1-18:1, 2-16:1, 3-16:0, 4-18:1) phospholipase (3-position), mitochondrial membrane | H2O + cardiolipin (1-18:1, 2-16:1, 3-16:0, 4-18:1) -> H+ + palmitate + monolysocardiolipin (1-18:1, 2-16:1, 4-18:1) | mitochondrial membrane | 3.5.1.- | CLD1 [I2H681_TETBL] | -
MLCL (1-18:1, 2-16:1, 4-18:1):PC (1-16:0, 2-16:1) acyltransferase, mitochondrial membrane | monolysocardiolipin (1-18:1, 2-16:1, 4-18:1) + phosphatidylcholine (1-16:0, 2-16:1) <-> cardiolipin (1-18:1, 2-16:1, 3-16:1, 4-18:1) + 1-acylglycerophosphocholine (16:0) | mitochondrial membrane | 2.3.1.23 | TAZ1 [I2H1E2_TETBL] | -
MLCL (2-16:1, 3-16:1, 4-18:1):PC (1-16:0, 2-18:1) acyltransferase, mitochondrial membrane | monolysocardiolipin (2-16:1, 3-16:1, 4-18:1) + phosphatidylcholine (1-16:0, 2-18:1) <-> cardiolipin (1-18:1, 2-16:1, 3-16:1, 4-18:1) + 1-acylglycerophosphocholine (16:0) | mitochondrial membrane | 2.3.1.23 | TAZ1 [I2H1E2_TETBL] | -
MLCL (2-16:1, 3-16:1, 4-18:1):PC (1-16:1, 2-18:1) acyltransferase, mitochondrial membrane | monolysocardiolipin (2-16:1, 3-16:1, 4-18:1) + phosphatidylcholine (1-16:1, 2-18:1) <-> cardiolipin (1-18:1, 2-16:1, 3-16:1, 4-18:1) + 1-acylglycerophosphocholine (16:1) | mitochondrial membrane | 2.3.1.23 | TAZ1 [I2H1E2_TETBL] | -
MLCL (2-16:1, 3-16:1, 4-18:1):PC (1-18:0, 2-18:1) acyltransferase, mitochondrial membrane | monolysocardiolipin (2-16:1, 3-16:1, 4-18:1) + phosphatidylcholine (1-18:0, 2-18:1) <-> cardiolipin (1-18:1, 2-16:1, 3-16:1, 4-18:1) + 1-acylglycerophosphocholine (18:0) | mitochondrial membrane | 2.3.1.23 | TAZ1 [I2H1E2_TETBL] | -
MLCL (2-16:1, 3-16:1, 4-18:1):PC (1-18:1, 2-18:1) acyltransferase, mitochondrial membrane | monolysocardiolipin (2-16:1, 3-16:1, 4-18:1) + phosphatidylcholine (1-18:1, 2-18:1) <-> cardiolipin (1-18:1, 2-16:1, 3-16:1, 4-18:1) + 1-acylglycerophosphocholine (18:1) | mitochondrial membrane | 2.3.1.23 | TAZ1 [I2H1E2_TETBL] | -
MLCL (1-18:1, 2-16:1, 4-18:1):PC (1-16:1, 2-16:1) acyltransferase, mitochondrial membrane | monolysocardiolipin (1-18:1, 2-16:1, 4-18:1) + phosphatidylcholine (1-16:1, 2-16:1) <-> cardiolipin (1-18:1, 2-16:1, 3-16:1, 4-18:1) + 1-acylglycerophosphocholine (16:1) | mitochondrial membrane | 2.3.1.23 | TAZ1 [I2H1E2_TETBL] | -
MLCL (1-18:1, 2-16:1, 4-18:1):PC (1-18:0, 2-16:1) acyltransferase, mitochondrial membrane | monolysocardiolipin (1-18:1, 2-16:1, 4-18:1) + phosphatidylcholine (1-18:0, 2-16:1) <-> cardiolipin (1-18:1, 2-16:1, 3-16:1, 4-18:1) + 1-acylglycerophosphocholine (18:0) | mitochondrial membrane | 2.3.1.23 | TAZ1 [I2H1E2_TETBL] | -
MLCL (1-18:1, 2-16:1, 4-18:1):PC (1-18:1, 2-16:1) acyltransferase, mitochondrial membrane | monolysocardiolipin (1-18:1, 2-16:1, 4-18:1) + phosphatidylcholine (1-18:1, 2-16:1) <-> cardiolipin (1-18:1, 2-16:1, 3-16:1, 4-18:1) + 1-acylglycerophosphocholine (18:1) | mitochondrial membrane | 2.3.1.23 | TAZ1 [I2H1E2_TETBL] | -
MLCL (2-16:1, 3-16:0, 4-18:1):PC (1-18:1, 2-18:1) acyltransferase, mitochondrial membrane | monolysocardiolipin (2-16:1, 3-16:0, 4-18:1) + phosphatidylcholine (1-18:1, 2-18:1) <-> cardiolipin (1-18:1, 2-16:1, 3-16:0, 4-18:1) + 1-acylglycerophosphocholine (18:1) | mitochondrial membrane | 2.3.1.23 | TAZ1 [I2H1E2_TETBL] | -
MLCL (2-16:1, 3-16:0, 4-18:1):PC (1-16:0, 2-18:1) acyltransferase, mitochondrial membrane | monolysocardiolipin (2-16:1, 3-16:0, 4-18:1) + phosphatidylcholine (1-16:0, 2-18:1) <-> cardiolipin (1-18:1, 2-16:1, 3-16:0, 4-18:1) + 1-acylglycerophosphocholine (16:0) | mitochondrial membrane | 2.3.1.23 | TAZ1 [I2H1E2_TETBL] | -
MLCL (2-16:1, 3-16:0, 4-18:1):PC (1-16:1, 2-18:1) acyltransferase, mitochondrial membrane | monolysocardiolipin (2-16:1, 3-16:0, 4-18:1) + phosphatidylcholine (1-16:1, 2-18:1) <-> cardiolipin (1-18:1, 2-16:1, 3-16:0, 4-18:1) + 1-acylglycerophosphocholine (16:1) | mitochondrial membrane | 2.3.1.23 | TAZ1 [I2H1E2_TETBL] | -
MLCL (2-18:1, 3-16:0, 4-16:1):PC (1-16:1, 2-16:1) acyltransferase, mitochondrial membrane | monolysocardiolipin (2-18:1, 3-16:0, 4-16:1) + phosphatidylcholine (1-16:1, 2-16:1) <-> cardiolipin (1-16:1, 2-18:1, 3-16:0, 4-16:1) + 1-acylglycerophosphocholine (16:1) | mitochondrial membrane | 2.3.1.23 | TAZ1 [I2H1E2_TETBL] | -
CL (1-16:1, 2-18:1, 3-16:0, 4-16:1) phospholipase (3-position), mitochondrial membrane | H2O + cardiolipin (1-16:1, 2-18:1, 3-16:0, 4-16:1) -> H+ + palmitate + monolysocardiolipin (1-16:1, 2-18:1, 4-16:1) | mitochondrial membrane | 3.5.1.- | CLD1 [I2H681_TETBL] | -
MLCL (1-16:1, 2-18:1, 4-16:1):PC (1-16:0, 2-16:1) acyltransferase, mitochondrial membrane | monolysocardiolipin (1-16:1, 2-18:1, 4-16:1) + phosphatidylcholine (1-16:0, 2-16:1) <-> cardiolipin (1-16:1, 2-18:1, 3-16:1, 4-16:1) + 1-acylglycerophosphocholine (16:0) | mitochondrial membrane | 2.3.1.23 | TAZ1 [I2H1E2_TETBL] | -
MLCL (2-18:1, 3-16:1, 4-16:1):PC (1-16:0, 2-16:1) acyltransferase, mitochondrial membrane | monolysocardiolipin (2-18:1, 3-16:1, 4-16:1) + phosphatidylcholine (1-16:0, 2-16:1) <-> cardiolipin (1-16:1, 2-18:1, 3-16:1, 4-16:1) + 1-acylglycerophosphocholine (16:0) | mitochondrial membrane | 2.3.1.23 | TAZ1 [I2H1E2_TETBL] | -
MLCL (2-18:1, 3-16:1, 4-16:1):PC (1-16:1, 2-16:1) acyltransferase, mitochondrial membrane | monolysocardiolipin (2-18:1, 3-16:1, 4-16:1) + phosphatidylcholine (1-16:1, 2-16:1) <-> cardiolipin (1-16:1, 2-18:1, 3-16:1, 4-16:1) + 1-acylglycerophosphocholine (16:1) | mitochondrial membrane | 2.3.1.23 | TAZ1 [I2H1E2_TETBL] | -
MLCL (2-18:1, 3-16:1, 4-16:1):PC (1-18:0, 2-16:1) acyltransferase, mitochondrial membrane | monolysocardiolipin (2-18:1, 3-16:1, 4-16:1) + phosphatidylcholine (1-18:0, 2-16:1) <-> cardiolipin (1-16:1, 2-18:1, 3-16:1, 4-16:1) + 1-acylglycerophosphocholine (18:0) | mitochondrial membrane | 2.3.1.23 | TAZ1 [I2H1E2_TETBL] | -
MLCL (2-18:1, 3-16:1, 4-16:1):PC (1-18:1, 2-16:1) acyltransferase, mitochondrial membrane | monolysocardiolipin (2-18:1, 3-16:1, 4-16:1) + phosphatidylcholine (1-18:1, 2-16:1) <-> cardiolipin (1-16:1, 2-18:1, 3-16:1, 4-16:1) + 1-acylglycerophosphocholine (18:1) | mitochondrial membrane | 2.3.1.23 | TAZ1 [I2H1E2_TETBL] | -
MLCL (1-16:1, 2-18:1, 4-16:1):PC (1-16:1, 2-16:1) acyltransferase, mitochondrial membrane | monolysocardiolipin (1-16:1, 2-18:1, 4-16:1) + phosphatidylcholine (1-16:1, 2-16:1) <-> cardiolipin (1-16:1, 2-18:1, 3-16:1, 4-16:1) + 1-acylglycerophosphocholine (16:1) | mitochondrial membrane | 2.3.1.23 | TAZ1 [I2H1E2_TETBL] | -
MLCL (1-16:1, 2-18:1, 4-16:1):PC (1-18:0, 2-16:1) acyltransferase, mitochondrial membrane | monolysocardiolipin (1-16:1, 2-18:1, 4-16:1) + phosphatidylcholine (1-18:0, 2-16:1) <-> cardiolipin (1-16:1, 2-18:1, 3-16:1, 4-16:1) + 1-acylglycerophosphocholine (18:0) | mitochondrial membrane | 2.3.1.23 | TAZ1 [I2H1E2_TETBL] | -
MLCL (1-16:1, 2-18:1, 4-16:1):PC (1-18:1, 2-16:1) acyltransferase, mitochondrial membrane | monolysocardiolipin (1-16:1, 2-18:1, 4-16:1) + phosphatidylcholine (1-18:1, 2-16:1) <-> cardiolipin (1-16:1, 2-18:1, 3-16:1, 4-16:1) + 1-acylglycerophosphocholine (18:1) | mitochondrial membrane | 2.3.1.23 | TAZ1 [I2H1E2_TETBL] | -

Subsystem: Glycerophospholipid metabolism